Pathway: Protein processing in endoplasmic reticulum - Pseudomonas citronellolis
KEGG pathway pcq04141
Organism: Pseudomonas citronellolis (Prokaryotes > Bacteria > other Gammaproteobacteria > Pseudomonas)
Projected from a reference pathway through KEGG orthologs, so not all of it need apply to this organism.
Class: Genetic Information Processing > Folding, sorting and degradation

Genes:
* htpG (PcP3B5_23890): Chaperone protein HtpG [K04079]
* hspA (PcP3B5_33570): Spore protein SP21 [K13993]
